# Acarbose and validamycin biosynthesis - Mycobacterium marseillense
KEGG pathway mmal00525
Organism: Mycobacterium marseillense (Prokaryotes > Bacteria > Actinomycetota > Mycobacterium)
Genes are placed on KEGG's reference pathway by orthology. The organism may not use every step.
Class: Metabolism > Biosynthesis of other secondary metabolites

Reactions
  D-Glucose 1-phosphate => dTDP-glucose. dTTP + D-Glucose 1-phosphate <=> Diphosphate + dTDP-glucose (R02328, EC 2.7.7.24). Catalysed by glucose-1-phosphate thymidylyltransferase: rfbA (CKJ54_22470).
  dTDP-glucose => dTDP-4-oxo-6-deoxy-D-glucose. dTDP-glucose <=> dTDP-4-oxo-6-deoxy-D-glucose + H2O (R06513, EC 4.2.1.46). Catalysed by dTDP-glucose 4,6-dehydratase: CKJ54_22115, rfbB (CKJ54_20495).
